A KEGG organism pathway
Organism: Oenococcus sicerae (Prokaryotes > Bacteria > Bacilli > Oenococcus)
The steps and any description are KEGG's general ones. This genome's genes are matched to them by orthology.
Only part of this genome's gene assignments is listed here.

## Reaction sequence 1
Step 1: Pyruvate + Thiamin diphosphate => 2-(alpha-Hydroxyethyl)thiamine diphosphate. Pyruvate + Thiamin diphosphate <=> 2-(alpha-Hydroxyethyl)thiamine diphosphate + CO2 (R00014, EC 1.2.4.1). Catalysed by pyruvate dehydrogenase E1 component subunit alpha: DLJ48_04680; pyruvate dehydrogenase E1 component subunit beta: DLJ48_04685.
Step 2: 2-(alpha-Hydroxyethyl)thiamine diphosphate + Enzyme N6-(lipoyl)lysine <=> [Dihydrolipoyllysine-residue acetyltransferase] S-acetyldihydrolipoyllysine + Thiamin diphosphate (R03270, EC 1.2.4.1). Catalysed by pyruvate dehydrogenase E1 component subunit alpha: DLJ48_04680; pyruvate dehydrogenase E1 component subunit beta: DLJ48_04685.
Step 3: [Dihydrolipoyllysine-residue acetyltransferase] S-acetyldihydrolipoyllysine <=> Acetyl-CoA + Enzyme N6-(dihydrolipoyl)lysine. Acetyl-CoA + Enzyme N6-(dihydrolipoyl)lysine <=> CoA + [Dihydrolipoyllysine-residue acetyltransferase] S-acetyldihydrolipoyllysine (R02569, EC 2.3.1.12). Catalysed by pyruvate dehydrogenase E2 component (dihydrolipoyllysine-residue acetyltransferase): DLJ48_04690.
- Alternative to steps 1-3: Pyruvate => Acetyl-CoA. Pyruvate + CoA + NAD+ <=> Acetyl-CoA + CO2 + NADH + H+ (R00209, EC 1.2.1.104). Catalysed by pyruvate dehydrogenase E1 component subunit alpha: DLJ48_04680; pyruvate dehydrogenase E1 component subunit beta: DLJ48_04685; dihydrolipoyl dehydrogenase: lpdA (DLJ48_04695); pyruvate dehydrogenase E2 component (dihydrolipoyllysine-residue acetyltransferase): DLJ48_04690.
Step 4: Enzyme N6-(dihydrolipoyl)lysine <=> Enzyme N6-(lipoyl)lysine. Enzyme N6-(dihydrolipoyl)lysine + NAD+ <=> Enzyme N6-(lipoyl)lysine + NADH + H+ (R07618, EC 1.8.1.4). Catalysed by dihydrolipoyl dehydrogenase: lpdA.

This pathway is Citrate cycle (TCA cycle) - Oenococcus sicerae.
KEGG pathway osi00020
Class: Metabolism > Carbohydrate metabolism

The citrate cycle (TCA cycle, Krebs cycle) is an important aerobic pathway for the final steps of the oxidation of carbohydrates and fatty acids. The cycle starts with acetyl-CoA, the activated form of acetate, derived from glycolysis and pyruvate oxidation for carbohydrates and from beta oxidation of fatty acids. The two-carbon acetyl group in acetyl-CoA is transferred to the four-carbon compound of oxaloacetate to form the six-carbon compound of citrate. In a series of reactions two carbons in citrate are oxidized to CO2 and the reaction pathway supplies NADH for use in the oxidative phosphorylation and other metabolic processes. The pathway also supplies important precursor metabolites including 2-oxoglutarate. At the end of the cycle the remaining four-carbon part is transformed back to oxaloacetate. According to the genome sequence data, many organisms seem to lack genes for the full cycle, but contain genes for specific segments.

## Modules complete in this genome
- Pyruvate oxidation, pyruvate => acetyl-CoA (M00307)
